Diglucosyl-diacylglycerol biosynthesis in Mammaliicoccus stepanovicii

Class: Glycolipid metabolism. Proteins placed by automatic annotation (unreviewed entries).

Member: UTP--glucose-1-phosphate uridylyltransferase (EC 2.7.7.9). Genes: galU (SAMEA4384403_01796, A0A239ZR42)
  alpha-D-glucose 1-phosphate + UTP + H(+) = UDP-alpha-D-glucose + diphosphate [RHEA:19889]
